Organism: Moesziomyces aphidis. Proteins placed by automatic annotation (unreviewed entries).

Sub-pathway: L-glutamate from 2-oxoglutarate and L-glutamine (NAD(+) route)
Step 1 of 1: glutamate synthase (NADH) (EC 1.4.1.14). Genes: PaG_01319 (W3VR86)
  2 L-glutamate + NAD(+) = L-glutamine + 2-oxoglutarate + NADH + H(+) [RHEA:13753]

Pathway: L-glutamate biosynthesis via GLT pathway (amino-acid biosynthesis) in Moesziomyces aphidis.
